Cellular respiration > glycolysis > cytosolic glycolysis > phosphofructokinase activities > ATP-dependent phosphofructokinase
Coffea canephora, MapMan bin assignment (PLAZA 5.0)

Identifier: 2.1.1.1.1
Parent bin: Cellular respiration > glycolysis > cytosolic glycolysis > phosphofructokinase activities

Genes assigned to this bin (3):
- Cc02_g04720
- Cc06_g10760
- Cc08_g09990
